# Cellular respiration > glycolysis > cytosolic glycolysis > glyceraldehyde 3-phosphate dehydrogenase activities > NAD-dependent glyceraldehyde 3-phosphate dehydrogenase

Organism: Brassica napus
Source: MapMan bin assignment (PLAZA 5.0)

Genes assigned to this bin (10):
- A03p33510
- A05p43230
- A06p09580
- A08p32290
- A09p62980
- C03p40720
- C05p11290
- C05p62970
- C08p16180
- C08p46430

Identifier: 2.1.1.4.1
Parent bin: Cellular respiration > glycolysis > cytosolic glycolysis > glyceraldehyde 3-phosphate dehydrogenase activities
